Clusters of the STRING functional association network
Organism: Bordetella holmesii
Each line gives the genes, then the name.

AOB35199.1, AOB35200.1, hup, AOB36818.1, AOB36819.1 -> Mixed, incl. Globin, and Histone-like DNA-binding protein
phoR, phoB, AOB34610.1, AOB34611.1, ompR-2, AOB35055.1, AOB35056.1, trkD, AOB35058.1, AOB35446.1, AOB35447.1, AOB35486.1, AOB35487.1, AOB37311.1, StyR, AOB35589.1, AOB35590.1, AOB35786.1, BvgS, DctB, dctD, ompR, AOB36369.1, AOB36394.1, AOB36395.1, AOB36396.1, AOB36398.1, AOB36491.1, AOB36493.1, AOB36494.1, AOB36495.1, AOB36496.1, AOB36497.1, AOB36498.1, AOB36542.1, AOB36543.1, AOB37173.1, AOB37174.1, AOB37221.1, AOB37222.1 -> Phosphorelay signal transduction system, and Glucan biosynthetic process
phoR, phoB, AOB34610.1, AOB34611.1, ompR-2, AOB35055.1, AOB35056.1, trkD, AOB35058.1, AOB35446.1, AOB35447.1, AOB35486.1, AOB35487.1, AOB37311.1, StyR, AOB35589.1, AOB35590.1, AOB35786.1, BvgS, DctB, dctD, ompR, AOB36369.1, AOB36394.1, AOB36395.1, AOB36396.1, AOB36398.1, AOB36542.1, AOB36543.1, AOB37173.1, AOB37174.1, AOB37221.1, AOB37222.1 -> Phosphorelay signal transduction system, and Corrinoid adenosyltransferase PduO/GlcC-like
phoR, phoB, AOB34610.1, AOB34611.1, ompR-2, AOB35055.1, AOB35056.1, trkD, AOB35058.1, AOB35446.1, AOB35447.1, AOB35486.1, AOB35487.1, AOB35786.1, BvgS, DctB, dctD, ompR, AOB36369.1, AOB36542.1, AOB36543.1, AOB37173.1, AOB37174.1, AOB37221.1, AOB37222.1 -> Two-component regulatory system, and Signal transduction histidine kinase-related protein, C-terminal
phoR, phoB, AOB34610.1, AOB34611.1, ompR-2, AOB35486.1, AOB35487.1, AOB35786.1, BvgS, ompR, AOB36369.1, AOB36542.1, AOB36543.1, AOB37173.1, AOB37174.1, AOB37221.1, AOB37222.1 -> Two-component regulatory system, and Signal transduction histidine kinase-related protein, C-terminal
phoR, phoB, ompR-2, AOB35486.1, AOB35487.1, AOB35786.1, BvgS, ompR, AOB36369.1, AOB36542.1, AOB36543.1 -> Two-component regulatory system, and PAS domain
phoR, phoB, ompR-2, AOB35487.1, ompR, AOB36369.1 -> Two-component regulatory system, and Diguanylate cyclase, GGDEF domain
AOB35486.1, AOB35786.1, BvgS, AOB36542.1, AOB36543.1 -> cheY-homologous receiver domain
AOB34610.1, AOB34611.1, AOB37173.1, AOB37174.1, AOB37221.1, AOB37222.1 -> Two-component sensor kinase N-terminal, and OmpR/PhoB-type DNA-binding domain
AOB36493.1, AOB36494.1, AOB36495.1, AOB36496.1, AOB36497.1, AOB36498.1 -> Mixed, incl. Carbamoyl-phosphate synthase L chain, ATP binding domain, and FAD-binding, type PCMH, subdomain 1
secE, secA, yajC, secG, ftsY, ffh, secB, yidC -> Bacterial secretion system
kdpF, kdpA, kdpB, AOB36284.1, kdpE -> P-type ion transporter activity, and OmpR/PhoB-type DNA-binding domain
phoU, amtB, AOB35113.1, pitA, AOB35426.1, Ppk1, PstS, PstB, BBB42_09165, glnD, AOB35723.1, AOB35724.1, ntrC, AOB35845.1, glnA, AOB36248.1, phnD, phnC, phnE_1, phnE_2, glnE, AOB36717.1, AOB36718.1 -> Mixed, incl. Phosphate ion transport, and Organic phosphonate transport
amtB, AOB35113.1, BBB42_09165, glnD, AOB35723.1, AOB35724.1, ntrC, AOB35845.1, glnA, AOB36248.1, glnE, AOB36717.1, AOB36718.1 -> Mixed, incl. Regulation of nitrogen utilization, and PAS fold
amtB, AOB35113.1, glnD, ntrC, AOB35845.1, AOB36248.1 -> Regulation of nitrogen utilization, and PAS fold
phoU, pitA, AOB35426.1, Ppk1, PstS, PstB -> Phosphate ion transport, and Phosphotransferase activity, phosphate group as acceptor
AOB37199.1, AOB37200.1, AOB37201.1, AOB37202.1, AOB37203.1 -> Photoreceptor activity, and DDE transposase retroviral integrase sub-family
AOB35467.1, AOB35468.1, AOB35469.1, AOB35470.1, AOB35471.1, AOB35472.1, cpaB, AOB35474.1, CpaF3, AOB35476.1, AOB37301.1, BBB42_08200, AOB35478.1, BBB42_15425, AOB36760.1, AOB36761.1, AOB36762.1, AOB36763.1, AOB37374.1, AOB36764.1, AOB36765.1, AOB36766.1, AOB36767.1, AOB36768.1, AOB36769.1, AOB36770.1, AOB37375.1, BBB42_15500 -> Mixed, incl. Type II secretion system (T2SS), protein F, and Negative regulation by symbiont of host apoptotic process
cpaB, AOB35474.1, CpaF3, BBB42_08200, AOB35478.1, BBB42_15425, AOB36760.1, AOB36761.1, AOB36762.1, AOB36763.1, AOB37374.1, AOB36764.1, AOB36765.1, AOB36766.1, AOB36767.1, AOB36768.1, AOB36769.1, AOB36770.1, AOB37375.1, BBB42_15500 -> Mixed, incl. Type II secretion system (T2SS), protein F, and TadE-like
cpaB, AOB35474.1, CpaF3, BBB42_08200, AOB35478.1, AOB36764.1, AOB36765.1, AOB36766.1, AOB36767.1, AOB36768.1, AOB36769.1 -> Mixed, incl. Type II secretion system (T2SS), protein F, and GspD/PilQ family
AOB36765.1, AOB36766.1, AOB36767.1, AOB36768.1, AOB36769.1 -> Type II secretion system (T2SS), protein F, and GspD/PilQ family
cpaB, AOB35474.1, CpaF3, BBB42_08200, AOB35478.1 -> Type II secretion system GspF domain superfamily, and GspD/PilQ family
BBB42_15425, AOB36760.1, AOB36761.1, AOB36762.1, AOB36763.1, AOB37374.1 -> Mixed, incl. Sigma-54 interaction domain, conserved site, and Transposase activity
AOB35467.1, AOB35468.1, AOB35469.1, AOB35470.1, AOB35471.1, AOB35472.1, AOB35476.1, AOB37301.1 -> Mixed, incl. Negative regulation by symbiont of host apoptotic process, and DNA integration
AOB37302.1, AOB35491.1, AOB35492.1, AOB35493.1, AOB35494.1 -> Mixed, incl. Helix_turn_helix, Lux Regulon, and Phosphorelay signal transduction system
AOB34102.1, AOB34103.1, AOB37230.1, AOB35099.1, AOB35100.1, pbpC, AOB35320.1, AOB35321.1, AOB35322.1, AOB37017.1, AOB37018.1, AOB37184.1, AOB37185.1 -> Mostly uncharacterized, incl. Enzyme inhibitor activity, and Transglycosylase
AOB35099.1, AOB35100.1, pbpC, AOB37017.1, AOB37018.1 -> Mixed, incl. Enzyme inhibitor activity, and Transglycosylase
AOB34102.1, AOB34103.1, AOB37230.1, AOB37184.1, AOB37185.1 -> Mixed, incl. DDE transposase retroviral integrase sub-family
AOB34294.1, AOB34295.1, AOB34296.1, AOB34297.1, AOB34678.1, AOB34679.1, AOB34680.1, AOB34796.1, AOB34798.1, AOB37348.1, AOB36292.1, AOB36324.1, AOB36325.1 -> Mixed, incl. Thioesterase superfamily, and Microbody
AOB34678.1, AOB34679.1, AOB34680.1, AOB37348.1, AOB36292.1 -> Mixed, incl. 1,4-dihydroxy-2-naphthoyl-CoA thioesterase activity, and ATPase, AAA-type, core
AOB34132.1, AOB34134.1, AOB34135.1, AOB34136.1, AOB34137.1, AOB34851.1, AOB35224.1, AOB37283.1, rdgC, AOB35444.1, BBB42_10225, AOB36279.1, AOB36280.1, AOB37038.1 -> Mixed, incl. Peptidyl-glutamine methylation, and Response to acidic pH
AOB34851.1, AOB35224.1, AOB37283.1, rdgC, AOB35444.1 -> Peptidyl-glutamine methylation, and Double-stranded DNA binding
gluQ, smg, argS, AOB34125.1, AOB34161.1, gatB, gatA, gatC, gltX, tyrS, proS, trpS, pheS, pheT, ileS, serS, glnS, metG, valS, alaS, leuS, aspS -> Aminoacyl-tRNA biosynthesis
AOB34132.1, AOB34134.1, AOB34135.1, AOB34136.1, AOB34137.1 -> Mixed, incl. Response to acidic pH, and Diol metabolic process
AOB34138.1, AOB34139.1, TouE, AOB34141.1, AOB34142.1, TmoA, AOB34144.1, AOB34145.1, AOB34146.1, AOB34196.1, AOB34197.1, fghA, AOB34199.1, AOB34200.1, BBB42_01020, ThcD, BBB42_02990, AOB34550.1, BBB42_03705, AOB34676.1, AOB34677.1, AOB34736.1, BBB42_06075, AOB35104.1, AOB35148.1, AOB35150.1, AOB35151.1, BBB42_06345, AOB35296.1, AOB35337.1, AOB35345.1, AOB35346.1, AOB35347.1, AOB35348.1, AOB35425.1, AOB37313.1, AOB35618.1, flaG, AOB35825.1, AOB35833.1, AOB36096.1, BBB42_11605, AOB36098.1, AOB36099.1, AOB36100.1, AOB36567.1, AOB36568.1, AOB36569.1, AOB36607.1, AOB37362.1, BBB42_17355, AOB37105.1, AOB37106.1, AOB37107.1 -> Mixed, incl. Degradation of aromatic compounds, and Aldo-keto reductase
AOB34138.1, AOB34139.1, TouE, AOB34141.1, AOB34142.1, TmoA, AOB34144.1, AOB34145.1, AOB34146.1, ThcD, BBB42_02990, AOB34550.1, AOB34736.1, AOB35148.1, AOB35150.1, AOB35151.1, BBB42_06345, AOB35296.1, AOB35337.1, AOB35345.1, AOB35346.1, AOB35347.1, AOB35348.1, AOB37313.1, AOB35618.1, AOB35833.1, AOB36607.1, AOB37362.1 -> Mixed, incl. Degradation of aromatic compounds, and Aldo-keto reductase
AOB34138.1, AOB34139.1, TouE, AOB34141.1, AOB34142.1, TmoA, AOB34144.1, AOB34145.1, AOB34146.1, ThcD, AOB35148.1, AOB35296.1 -> Mixed, incl. Toluene degradation, and Reductase C-terminal
AOB34139.1, TouE, AOB34141.1, AOB34142.1, TmoA -> Toluene degradation
argS, gltX, tyrS, proS, pheS, pheT, ileS, metG, valS, alaS, leuS, aspS -> tRNA aminoacylation
BBB42_02990, AOB34550.1, AOB34736.1, AOB35150.1, AOB35151.1, BBB42_06345, AOB35337.1, AOB35345.1, AOB35346.1, AOB35347.1, AOB35348.1, AOB35833.1 -> Mixed, incl. Aldo-keto reductase, and Ethanol oxidation
